# Gallibacterium anatis BJF12

Carbohydrate-active enzymes of this genome, by CAZy family (locus or protein name [GenBank protein]).
Taxonomy ID: 750
Lineage: cellular organisms; Bacteria; Pseudomonadati; Pseudomonadota; Gammaproteobacteria; Pasteurellales; Pasteurellaceae; Gallibacterium
Glycoside Hydrolases (GH) in 18 proteins; GlycosylTransferases (GT) in 20 proteins; Carbohydrate Esterases (CE) in 2 proteins; Carbohydrate-Binding Modules (CBM) in 3 proteins

GH2
  QP018_09830 [WIM79061.1]
GH3
  QP018_07565 (NagZ) [WIM78636.1]
GH13
  QP018_01165 (TreC) [WIM79891.1]
GH23
  QP018_01365 [WIM79918.1]
  QP018_10535 (MltF) [WIM79186.1]
  QP018_11665 (MltC) [WIM79392.1]
GH24
  QP018_04715 [WIM80536.1]
  QP018_03390 [WIM80942.1]
GH31
  QP018_08590 [WIM78830.1]
  QP018_07915 [WIM78702.1]
GH32
  QP018_10695 [WIM79212.1]
GH102
  QP018_04110 (MltA) [WIM80420.1]
GH103
  QP018_03085 [WIM80234.1]
GHnc
  QP018_05835 [WIM80748.1]
  QP018_02790 [WIM80177.1]
  QP018_01730 (MltG) [WIM79980.1]
GT2
  QP018_03040 [WIM80225.1]
  QP018_03055 [WIM80228.1]
  QP018_06875 [WIM78506.1]
  QP018_06880 [WIM78507.1]
GT2+GT2
  QP018_09380 [WIM78976.1]
GT2+GT4
  QP018_06890 [WIM78509.1]
GT4
  QP018_03050 [WIM80227.1]
GT5
  QP018_04345 (GlgA) [WIM80464.1]
GT9
  QP018_09360 [WIM78972.1]
  QP018_07820 (WaaF) [WIM78683.1]
GT19
  QP018_08055 (LpxB) [WIM78730.1]
GT28
  QP018_01890 (MurG) [WIM80012.1]
GT30
  QP018_09375 (WaaA) [WIM78975.1]
GT35
  QP018_03660 [WIM80337.1]
GT51
  QP018_09300 [WIM78964.1]
  QP018_04965 (MrcB) [WIM80585.1]
  QP018_01355 (MtgA) [WIM79916.1]
GT119
  QP018_01885 (FtsW) [WIM80011.1]
  QP018_12075 (RodA) [WIM79455.1]
CE9
  QP018_00300 (NagA) [WIM79735.1]
CE11
  QP018_01920 (LpxC) [WIM80018.1]
CBM48+GH13
  QP018_04330 (GlgB) [WIM80948.1]
  QP018_04335 (GlgX) [WIM80462.1]
CBM50
  QP018_11220 (NlpD) [WIM79310.1]